# Trypanosoma brucei brucei TREU927

Carbohydrate-active enzymes of this genome, by CAZy family (locus or protein name [GenBank protein]).
Taxonomy ID: 185431
Lineage: cellular organisms; Eukaryota; Discoba; Euglenozoa; Kinetoplastea; Metakinetoplastina; Trypanosomatida; Trypanosomatidae; Trypanosoma; Trypanozoon; Trypanosoma brucei; Trypanosoma brucei brucei
Glycoside Hydrolases (GH) in 14 proteins; GlycosylTransferases (GT) in 21 proteins

GH33
  Tb927.2.5280 [AAQ15986.1]
  2,3-trans-sialidase (TbSA C2;Tb927.8.7350) [AAX69221.1]
  Tb927.8.7340 [AAX69223.1]
  Tb927.7.6830 (fragment) [AAX69473.1]
  Tb927.7.6850 [AAX69677.1]
  Tb927.5.440 [AAX70245.1]
  Tb927.5.640 [AAX70417.1]
  Tb927.7.7480 [AAX79971.1]
  Tb927.5.440b [CAQ55522.1]
GH47
  Tb927.8.2910 [AAX70137.1]
  Tb927.8.2920 [AAX70138.1]
  Tb927.8.2930 [AAX70139.1]
  Tb927.8.2940 (probable fragment) [AAX70140.1]
GH65
  Tb927.4.2410 [AAX79059.1]
GT1+GT1
  Tb927.6.1960 [AAX79734.1]
GT4
  Tb927.2.1780 [AAQ15636.1]
  Tb927.4.2230 [AAX79041.1]
GT22
  Dol-P-Man: Man7GlcNAc2-PP-Dol α-1,6-mannosyltransferase (Alg12;Tb927.2.4720) [AAQ15930.1]
  Tb927.6.1140 [AAX80369.1]
GT24
  UDP-Glc: Man5GlcNAc2 α-glucosyltransferase (UGGT;Tb927.3.4630) [AAX80632.1]
GT50
  PIG-M [BAB20994.1]
GT60
  GntB [AAP70476.1]
  Tb927.2.2400 [AAQ15697.1]
GT66
  oligosaccharyltransferase (Stt3C;Tb927.5.910) [AAX70183.1]
  oligosaccharyltransferase (Stt3B;Tb927.5.900) [AAX70184.1]
  oligosaccharyltransferase (Stt3A;Tb927.5.890) [AAX70185.1]
GT67
  Tb927.2.3370 (possible fragment) [AAX78917.1]
  Tb927.4.4270 (possible fragment) [AAX69494.1]
  Tb927.4.5300 (possible fragment) [AAX79129.1]
  Tb927.4.5790 (possible fragment) [AAX79147.1]
  Tb927.5.2760 (possible fragment) [AAX79369.1]
  Tb927.4.5240 (possible fragment) [AAX80569.1]
  Tb927.4.5250 (possible fragment) [AAX80570.1]
  UDP-GlcNAc: β-1,2-N-acetylglucosaminyltransferase (Tb927.3.5660; TbGT11) [AAZ10597.1]
  UDP-GlcNAc: β-1,2-N-acetylglucosaminyltransferase (Tb927.7.300; TbGT15) [AAZ12095.1]